Organism: Solanum lycopersicum
Source: MapMan bin assignment (PLAZA 5.0)

Genes assigned to this bin (2):
- LOC101263814 (alpha-soluble NSF attachment protein-like)
- LOC101266422 (alpha-soluble NSF attachment protein)

MapMan bin: Vesicle trafficking > post-Golgi trafficking > target membrane fusion > regulation > regulatory protein (alpha-SNAP/SEC17)
Identifier: 22.3.5.2.5
Parent bin: Vesicle trafficking > post-Golgi trafficking > target membrane fusion > regulation
